A KEGG organism pathway
Organism: Kushneria phosphatilytica (Prokaryotes > Bacteria > other Gammaproteobacteria > Kushneria)
The steps and any description are KEGG's general ones. This genome's genes are matched to them by orthology.

[Reactions]
* 1-Hydroxymethylnaphthalene => 1-Naphthaldehyde. 1-Hydroxymethylnaphthalene + NAD+ <=> 1-Naphthaldehyde + NADH + H+ (R06917, EC 1.1.1.1). Catalysed by S-(hydroxymethyl)glutathione dehydrogenase / alcohol dehydrogenase: FY550_05405; alcohol dehydrogenase, propanol-preferring: adhP (FY550_11680), FY550_16205.
* (2-Naphthyl)methanol => 2-Naphthaldehyde. (2-Naphthyl)methanol + NAD+ <=> 2-Naphthaldehyde + NADH + H+ (R06927, EC 1.1.1.1). Catalysed by S-(hydroxymethyl)glutathione dehydrogenase / alcohol dehydrogenase: FY550_05405; alcohol dehydrogenase, propanol-preferring: adhP, FY550_16205.

This pathway is Naphthalene degradation - Kushneria phosphatilytica.
KEGG pathway kuy00626
Class: Metabolism > Xenobiotics biodegradation and metabolism
